Organism: Variovorax paradoxus. Proteins placed by automatic annotation (unreviewed entries).

Sub-pathway: sn-glycerol 3-phosphate from glycerol
Step 1 of 1: glycerol kinase (EC 2.7.1.30). Genes: glpK (VPARA_30510, A0A0H2MFS3)
  glycerol + ATP = sn-glycerol 3-phosphate + ADP + H(+) [RHEA:21644]

Pathway: glycerol degradation via glycerol kinase pathway (polyol metabolism) in Variovorax paradoxus.
